A KEGG organism pathway
Organism: Serpentinimonas maccroryi (Prokaryotes > Bacteria > Betaproteobacteria > Serpentinimonas)
Projected from a reference pathway through KEGG orthologs, so not all of it need apply to this organism.

[Reaction sequence 1]
1. Pimeloyl-[acyl-carrier protein] => 8-Amino-7-oxononanoate. Pimeloyl-[acyl-carrier protein] + L-Alanine <=> 8-Amino-7-oxononanoate + Acyl-carrier protein + CO2 (R10124, EC 2.3.1.47). Catalysed by 8-amino-7-oxononanoate synthase: SMCB_1270.
2. New starting compound: Pimeloyl-CoA => 8-Amino-7-oxononanoate. Pimeloyl-CoA + L-Alanine <=> 8-Amino-7-oxononanoate + CoA + CO2 (R03210, EC 2.3.1.47). Catalysed by 8-amino-7-oxononanoate synthase: SMCB_1270.
3. 8-Amino-7-oxononanoate => 7,8-Diaminononanoate. S-Adenosyl-L-methionine + 8-Amino-7-oxononanoate <=> S-Adenosyl-4-methylthio-2-oxobutanoate + 7,8-Diaminononanoate (R03231, EC 2.6.1.62). Catalysed by adenosylmethionine---8-amino-7-oxononanoate aminotransferase: bioA (SMCB_1271).
4. 7,8-Diaminononanoate => Dethiobiotin. ATP + 7,8-Diaminononanoate + CO2 <=> ADP + Orthophosphate + Dethiobiotin (R03182, EC 6.3.3.3). Catalysed by dethiobiotin synthetase: SMCB_1269.
5. Dethiobiotin => Biotin. Dethiobiotin + Sulfur donor + 2 S-Adenosyl-L-methionine + 2 e- + 2 H+ <=> Biotin + 2 L-Methionine + 2 5'-Deoxyadenosine (R01078, EC 2.8.1.6). Catalysed by biotin synthase: SMCB_1268.

[Reaction sequence 2 (genes listed for only part of it)]
1. Malonyl-[acyl-carrier protein] => Malonyl-[acp] methyl ester. S-Adenosyl-L-methionine + Malonyl-[acyl-carrier protein] <=> S-Adenosyl-L-homocysteine + Malonyl-[acp] methyl ester (R09543, EC 2.1.1.197). Catalysed by malonyl-CoA O-methyltransferase: SMCB_0470.
2. Malonyl-[acp] methyl ester => 3-Ketoglutaryl-[acp] methyl ester. Malonyl-[acp] methyl ester + Malonyl-[acyl-carrier protein] <=> 3-Ketoglutaryl-[acp] methyl ester + CO2 + Acyl-carrier protein (R10115, EC 2.3.1.179). Catalysed by 3-oxoacyl-[acyl-carrier-protein] synthase II: fabF (SMCB_1685).
3. 3-Ketoglutaryl-[acp] methyl ester => 3-Hydroxyglutaryl-[acp] methyl ester. 3-Ketoglutaryl-[acp] methyl ester + NADPH + H+ <=> 3-Hydroxyglutaryl-[acp] methyl ester + NADP+ (R10116, EC 1.1.1.100). Catalysed by 3-oxoacyl-[acyl-carrier protein] reductase: SMCB_1341, SMCB_1759, fabG (SMCB_1687), SMCB_1253.
4. 3-Hydroxyglutaryl-[acp] methyl ester => Enoylglutaryl-[acp] methyl ester. 3-Hydroxyglutaryl-[acp] methyl ester <=> Enoylglutaryl-[acp] methyl ester + H2O (R10117, EC 4.2.1.59). Catalysed by 3-hydroxyacyl-[acyl-carrier-protein] dehydratase: fabZ (SMCB_1320).
5. Enoylglutaryl-[acp] methyl ester => Glutaryl-[acp] methyl ester. Enoylglutaryl-[acp] methyl ester + NADPH + H+ <=> Glutaryl-[acp] methyl ester + NADP+ (R10118, EC 1.3.1.10). Catalysed by enoyl-[acyl-carrier protein] reductase I: fabI (SMCB_2235), SMCB_1387.
6. Glutaryl-[acp] methyl ester => 3-Ketopimeloyl-[acp] methyl ester. Glutaryl-[acp] methyl ester + Malonyl-[acyl-carrier protein] <=> 3-Ketopimeloyl-[acp] methyl ester + CO2 + Acyl-carrier protein (R10119, EC 2.3.1.179). Catalysed by 3-oxoacyl-[acyl-carrier-protein] synthase II: fabF.
7. 3-Ketopimeloyl-[acp] methyl ester => 3-Hydroxypimeloyl-[acp] methyl ester. 3-Ketopimeloyl-[acp] methyl ester + NADPH + H+ <=> 3-Hydroxypimeloyl-[acp] methyl ester + NADP+ (R10120, EC 1.1.1.100). Catalysed by 3-oxoacyl-[acyl-carrier protein] reductase: SMCB_1341, SMCB_1759, fabG, SMCB_1253.
8. 3-Hydroxypimeloyl-[acp] methyl ester => Enoylpimeloyl-[acp] methyl ester. 3-Hydroxypimeloyl-[acp] methyl ester <=> Enoylpimeloyl-[acp] methyl ester + H2O (R10121, EC 4.2.1.59). Catalysed by 3-hydroxyacyl-[acyl-carrier-protein] dehydratase: fabZ.
9. Enoylpimeloyl-[acp] methyl ester => Pimeloyl-[acyl-carrier protein] methyl ester. Enoylpimeloyl-[acp] methyl ester + NADPH + H+ <=> Pimeloyl-[acyl-carrier protein] methyl ester + NADP+ (R10122, EC 1.3.1.10). Catalysed by enoyl-[acyl-carrier protein] reductase I: fabI, SMCB_1387.
10. Pimeloyl-[acyl-carrier protein] methyl ester => Pimeloyl-[acyl-carrier protein]. Reaction R09725. No gene is listed for this step.

[Further reactions]
  8-Amino-7-(carboxyamino)nonanoate => Dethiobiotin. 8-Amino-7-(carboxyamino)nonanoate + ATP <=> Dethiobiotin + ADP + Orthophosphate (R12934, EC 6.3.3.3). Catalysed by dethiobiotin synthetase: SMCB_1269.
  Biotin => Biotinyl-5'-AMP. ATP + Biotin <=> Diphosphate + Biotinyl-5'-AMP (R01074, EC 6.3.4.15). Catalysed by BirA family transcriptional regulator, biotin operon repressor / biotin---[acetyl-CoA-carboxylase] ligase: SMCB_2081.
  Biotinyl-5'-AMP => Holo-[carboxylase]. Biotinyl-5'-AMP + Apo-[carboxylase] <=> AMP + Holo-[carboxylase] (R05145, EC 6.3.4.15). Catalysed by BirA family transcriptional regulator, biotin operon repressor / biotin---[acetyl-CoA-carboxylase] ligase: SMCB_2081.

The pathway described above: Biotin metabolism - Serpentinimonas maccroryi
KEGG pathway cbab00780
Class: Metabolism > Metabolism of cofactors and vitamins

[Modules complete in this genome]
  Biotin biosynthesis, pimeloyl-ACP/CoA => biotin (M00123)
